MapMan bin: Protein biosynthesis > organelle machinery > plastidial ribosome > large ribosomal subunit proteome > component psRPL18
Species: Chlamydomonas reinhardtii
Database: MapMan bin assignment (PLAZA 5.0)
Identifier: 17.7.2.1.16
Parent bin: Protein biosynthesis > organelle machinery > plastidial ribosome > large ribosomal subunit proteome

Genes assigned to this bin (1):
- CHLRE_01g052100v5 (uncharacterized protein)
